Organism: Pannonibacter phragmitetus 31801, genome GCF_001484065.1 (Alphaproteobacteria); 5 of 5 orthologous groups of one pathway present.

- GcvP1, Glycine cleavage system protein P (pyridoxal-binding), N-terminal domain (COG0403; EC 1.4.4.2): APZ00_RS00915 (WP_050471952.1, 448 aa)
- GcvP2, Glycine cleavage system protein P (pyridoxal-binding), C-terminal domain (COG1003; EC 1.4.4.2): APZ00_RS00910 (WP_058897804.1, 530 aa)
- GcvT, Glycine cleavage system protein T (aminomethyltransferase) (COG0404; EC 2.1.2.10): APZ00_RS00930 (WP_058897805.1, 388 aa), APZ00_RS16470 (WP_058899561.1, 1006 aa), APZ00_RS21025 (WP_058900123.1, 996 aa), APZ00_RS21055 (WP_058900126.1, 853 aa)
- GcvH, Glycine cleavage system protein H (lipoate-binding) (COG0509): APZ00_RS00925 (WP_050471954.1, 123 aa)
- Lpd, Dihydrolipoyl dehydrogenase (COG1249; EC 1.8.1.4): APZ00_RS05520 (WP_058898302.1, 467 aa), APZ00_RS10540 (WP_012112815.1, 767 aa), APZ00_RS10545 (WP_012112814.1, 448 aa), APZ00_RS11800 (WP_058899014.1, 504 aa), APZ00_RS15950 (WP_024899004.1, 746 aa), APZ00_RS18075 (WP_058899750.1, 481 aa), APZ00_RS22640 (WP_050471207.1, 458 aa)

Pathway or system: Glycine cleavage.
